Others in Pseudomonas putida DLL E4
Subsystem of AGORA2 Pseudomonas putida DLL E4, a genome-scale metabolic model of Pseudomonas putida DLL E4, version 2.01. It holds 4 reactions and 9 genes.
Reactions are grouped by the subsystem they have in other AGORA2 strains.

1. Malonate decarboxylase, EC 4.1.1.89
   Malonate + H+ -> Acetate + CO2  (cytoplasm)
   Genes: Pseudomonas_putida_DLL_E4__.RAST.CDS.3406 and Pseudomonas_putida_DLL_E4__.RAST.CDS.3408 and unknown gene and Pseudomonas_putida_DLL_E4__.RAST.CDS.3404 and unknown gene and Pseudomonas_putida_DLL_E4__.RAST.CDS.3405 and unknown gene

2. NADPH protein-disulfide oxidoreductase
   NADP+ + Protein dithiol <-> H+ + NADPH + Protein disulfide  (cytoplasm)
   Genes: Pseudomonas_putida_DLL_E4__.RAST.CDS.4295 or Pseudomonas_putida_DLL_E4__.RAST.CDS.586

3. Tricarballylate oxidase
   Ubiquinone-8 + Tricarballylate -> cis-Aconitate + Ubiquinol-8  (cytoplasm)
   Genes: Pseudomonas_putida_DLL_E4__.RAST.CDS.2648 and Pseudomonas_putida_DLL_E4__.RAST.CDS.2647

4. Peptide-methionine thioredoxin-disulfide S-oxidoreductase
   H2O + Peptide-L-methionine + Oxidized thioredoxin <-> Peptide-L-methionine (R)-S-oxide + Reduced thioredoxin  (cytoplasm)
   Genes: Pseudomonas_putida_DLL_E4__.RAST.CDS.1882

Genes: Pseudomonas_putida_DLL_E4__.RAST.CDS.3406, Pseudomonas_putida_DLL_E4__.RAST.CDS.3408, Pseudomonas_putida_DLL_E4__.RAST.CDS.3404, Pseudomonas_putida_DLL_E4__.RAST.CDS.3405, Pseudomonas_putida_DLL_E4__.RAST.CDS.4295, Pseudomonas_putida_DLL_E4__.RAST.CDS.586, Pseudomonas_putida_DLL_E4__.RAST.CDS.2648, Pseudomonas_putida_DLL_E4__.RAST.CDS.2647, Pseudomonas_putida_DLL_E4__.RAST.CDS.1882